EIF5A hypusination in Talaromyces atroroseus

Class: Protein modification. Proteins placed by automatic annotation (unreviewed entries).

Member: deoxyhypusine monooxygenase (EC 1.14.99.29). Genes: LIA1 (UA08_03571, A0A225B4S1)
  [eIF5A protein]-deoxyhypusine + AH2 + O2 = [eIF5A protein]-hypusine + A + H2O [RHEA:14101]
